Pathway: Alanine, aspartate and glutamate metabolism - Daktulosphaira vitifoliae (grape phylloxera)
KEGG pathway dvt00250
Organism: Daktulosphaira vitifoliae (grape phylloxera) (Eukaryotes > Animals > Insects > other Insecta)
Derived from the reference map by orthology, which does not show that the pathway is active here.
Class: Metabolism > Amino acid metabolism

[GABA (gamma-Aminobutyrate) shunt (module M00027, complete in this genome)]
Step 1: L-Glutamate => 4-Aminobutanoate. L-Glutamate <=> 4-Aminobutanoate + CO2 (R00261, EC 4.1.1.15). Catalysed by glutamate decarboxylase: Gad1 (126897550).
Step 2: 4-Aminobutanoate <=> Succinate semialdehyde. 4-Aminobutanoate + 2-Oxoglutarate <=> Succinate semialdehyde + L-Glutamate (R01648, EC 2.6.1.19). Catalysed by 4-aminobutyrate aminotransferase / (S)-3-amino-2-methylpropionate transaminase: Gabat (126900928).
Step 3: Succinate semialdehyde => Succinate. Succinate semialdehyde + NAD+ + H2O <=> Succinate + NADH + H+ (R00713, EC 1.2.1.24). Catalysed by succinate-semialdehyde dehydrogenase: Ssadh (126904507).

[Further reactions]
L-Glutamate <=> Ammonia + 2-Oxoglutarate. L-Glutamate + NAD+ + H2O <=> 2-Oxoglutarate + Ammonia + NADH + H+ (R00243, EC 1.4.1.3). Catalysed by glutamate dehydrogenase (NAD(P)+): Gdh (126900324).
L-Glutamine + 2-Oxoglutarate => L-Glutamate. 2 L-Glutamate + NAD+ <=> L-Glutamine + 2-Oxoglutarate + NADH + H+ (R00093, EC 1.4.1.14). Catalysed by glutamate synthase (NADH): 126906074.
L-Glutamate <=> Ammonia + 2-Oxoglutarate. L-Glutamate + NADP+ + H2O <=> 2-Oxoglutarate + Ammonia + NADPH + H+ (R00248, EC 1.4.1.3). Catalysed by glutamate dehydrogenase (NAD(P)+): Gdh.
L-Glutamate => L-Glutamine. ATP + L-Glutamate + Ammonia <=> ADP + Orthophosphate + L-Glutamine (R00253, EC 6.3.1.2). Catalysed by glutamine synthetase: 126903988.
L-Glutamine => Ammonia + L-Glutamate. L-Glutamine + H2O <=> L-Glutamate + Ammonia (R00256, EC 6.3.5.5). Catalysed by carbamoyl-phosphate synthase / aspartate carbamoyltransferase / dihydroorotase: rudimentary (126901848).
L-Glutamine => Carbamoyl phosphate. 2 ATP + L-Glutamine + HCO3- + H2O <=> 2 ADP + Orthophosphate + L-Glutamate + Carbamoyl phosphate (R00575, EC 6.3.5.5). Catalysed by carbamoyl-phosphate synthase / aspartate carbamoyltransferase / dihydroorotase: rudimentary.
2-Oxoglutaramate => 2-Oxoglutarate. 2-Oxoglutaramate + H2O <=> 2-Oxoglutarate + Ammonia (R00269, EC 3.5.1.3). Catalysed by omega-amidase: 126896773.
L-Glutamine => D-Glucosamine 6-phosphate. L-Glutamine + D-Fructose 6-phosphate <=> L-Glutamate + D-Glucosamine 6-phosphate (R00768, EC 2.6.1.16). Catalysed by glutamine---fructose-6-phosphate transaminase (isomerizing): 126903344.
L-Glutamine => 5-Phosphoribosylamine. 5-Phosphoribosylamine + Diphosphate + L-Glutamate <=> L-Glutamine + 5-Phospho-alpha-D-ribose 1-diphosphate + H2O (R01072, EC 2.4.2.14). Catalysed by amidophosphoribosyltransferase: 126894156.
(S)-1-Pyrroline-5-carboxylate <=> L-Glutamate. (S)-1-Pyrroline-5-carboxylate + NAD+ + 2 H2O <=> L-Glutamate + NADH + H+ (R00707, EC 1.2.1.88). Catalysed by 1-pyrroline-5-carboxylate dehydrogenase: P5CDh1 (126903326).
(S)-1-Pyrroline-5-carboxylate <=> L-Glutamate. (S)-1-Pyrroline-5-carboxylate + NADP+ + 2 H2O <=> L-Glutamate + NADPH + H+ (R00708, EC 1.2.1.88). Catalysed by 1-pyrroline-5-carboxylate dehydrogenase: P5CDh1.
L-Alanine <=> Pyruvate. L-Alanine + 2-Oxoglutarate <=> Pyruvate + L-Glutamate (R00258, EC 2.6.1.2). Catalysed by alanine transaminase: 126904304.
L-Alanine => Pyruvate. L-Alanine + Glyoxylate <=> Pyruvate + Glycine (R00369, EC 2.6.1.44). Catalysed by alanine-glyoxylate transaminase / (R)-3-amino-2-methylpropionate-pyruvate transaminase: 126908714.
2-Oxosuccinamate => Oxaloacetate. 2-Oxosuccinamate + H2O <=> Oxaloacetate + Ammonia (R00348, EC 3.5.1.3). Catalysed by omega-amidase: 126896773.
L-Aspartate <=> Oxaloacetate. L-Aspartate + 2-Oxoglutarate <=> Oxaloacetate + L-Glutamate (R00355, EC 2.6.1.1). Catalysed by aspartate aminotransferase, cytoplasmic: Got1 (126901339); aspartate aminotransferase, mitochondrial: Got2 (126902715).
D-Aspartate => Oxaloacetate. D-Aspartate + H2O + Oxygen <=> Oxaloacetate + Ammonia + Hydrogen peroxide (R00359, EC 1.4.3.1). Catalysed by D-aspartate oxidase: 126905553.
L-Asparagine => L-Aspartate. L-Asparagine + H2O <=> L-Aspartate + Ammonia (R00485, EC 3.5.1.1). Catalysed by L-asparaginase / beta-aspartyl-peptidase: 126901268.
L-Aspartate <=> L-Asparagine. ATP + L-Aspartate + L-Glutamine + H2O <=> AMP + Diphosphate + L-Asparagine + L-Glutamate (R00578, EC 6.3.5.4). Catalysed by asparagine synthase (glutamine-hydrolysing): AsnS (126893760).
L-Aspartate => N6-(1,2-Dicarboxyethyl)-AMP. GTP + IMP + L-Aspartate <=> GDP + Orthophosphate + N6-(1,2-Dicarboxyethyl)-AMP (R01135, EC 6.3.4.4). Catalysed by adenylosuccinate synthase: Adss (126898317).
N6-(1,2-Dicarboxyethyl)-AMP => Fumarate. N6-(1,2-Dicarboxyethyl)-AMP <=> Fumarate + AMP (R01083, EC 4.3.2.2). Catalysed by adenylosuccinate lyase: Adsl (126896254).
L-Aspartate => N-Carbamoyl-L-aspartate. Carbamoyl phosphate + L-Aspartate <=> Orthophosphate + N-Carbamoyl-L-aspartate (R01397, EC 2.1.3.2). Catalysed by carbamoyl-phosphate synthase / aspartate carbamoyltransferase / dihydroorotase: rudimentary.

[Compounds on the reference map, across all species]
Ammonia; Pyruvate; L-Glutamate; 2-Oxoglutarate; Oxaloacetate; L-Alanine; Succinate; L-Aspartate; L-Glutamine; Fumarate; L-Asparagine; Citrate; Carbamoyl phosphate; Succinate semialdehyde; 4-Aminobutanoate; D-Glucosamine 6-phosphate; D-Aspartate; N-Carbamoyl-L-aspartate; 2-Oxoglutaramate; N-Acetyl-L-aspartate; 2-Oxosuccinamate; 5-Phosphoribosylamine; N-(L-Arginino)succinate; N6-(1,2-Dicarboxyethyl)-AMP; (S)-1-Pyrroline-5-carboxylate; N-Acetylaspartylglutamate; beta-Citryl-L-glutamate; N-Acetylaspartylglutamylglutamate

[Modules complete in this genome]
GABA (gamma-Aminobutyrate) shunt (M00027)

[Related pathways]
Glycolysis / Gluconeogenesis; Citrate cycle (TCA cycle); Arginine biosynthesis; Purine metabolism; Pyrimidine metabolism; Glycine, serine and threonine metabolism; Arginine and proline metabolism; Histidine metabolism; beta-Alanine metabolism; Glutathione metabolism; Amino sugar and nucleotide sugar metabolism; Pyruvate metabolism; Glyoxylate and dicarboxylate metabolism; Butanoate metabolism; Nicotinate and nicotinamide metabolism; Pantothenate and CoA biosynthesis; Porphyrin metabolism; Nitrogen metabolism
